Protein homeostasis > ubiquitin-proteasome system > ubiquitin-fold protein conjugation > ubiquitin conjugation (ubiquitylation) > ubiquitin-ligase E3 activities > U-Box E3 ligase activities > group-III ligase
Zostera marina, MapMan bin assignment (PLAZA 5.0)

Identifier: 19.2.2.1.4.2.2
Parent bin: Protein homeostasis > ubiquitin-proteasome system > ubiquitin-fold protein conjugation > ubiquitin conjugation (ubiquitylation) > ubiquitin-ligase E3 activities > U-Box E3 ligase activities

Genes assigned to this bin (7):
Zosma02g05420, Zosma02g01770, Zosma04g23730, Zosma01g21400, Zosma06g01790, Zosma04g23700, Zosma01g30390
